MapMan bin: Cell cycle organisation > DNA replication > maturation > ribonuclease H2 complex > subunit A
Species: Brassica oleracea
Database: MapMan bin assignment (PLAZA 5.0)
Identifier: 13.2.4.1.1
Parent bin: Cell cycle organisation > DNA replication > maturation > ribonuclease H2 complex

Genes assigned to this bin (1):
- BolC4t27046H
